Organism: Marchantia polymorpha
Source: MapMan bin assignment (PLAZA 5.0)

Genes assigned to this bin (1):
- Mapoly0047s0028

MapMan bin: Photosynthesis > photorespiration > glycine decarboxylase complex > dihydrolipoyl dehydrogenase component L-protein
Identifier: 1.3.4.3
Parent bin: Photosynthesis > photorespiration > glycine decarboxylase complex
